Glycolate biosynthesis in Bradyrhizobium icense

Class: Organic acid metabolism. Proteins placed by automatic annotation (unreviewed entries).

Sub-pathway: glycolate from 2-phosphoglycolate
Step 1 of 1: phosphoglycolate phosphatase (EC 3.1.3.18). Genes: LMTR13_14635 (A0A1B1US15)
  2-phosphoglycolate + H2O = glycolate + phosphate [RHEA:14369]
